Acetyl-CoA biosynthesis in Bifidobacterium platyrrhinorum

Class: Metabolic intermediate biosynthesis. Proteins placed by automatic annotation (unreviewed entries).

Sub-pathway: acetyl-CoA from acetate
Step 1 of 2: acetate kinase (EC 2.7.2.1). Genes: ackA (GFD21_10755, A0A6L9SXT0)
  acetate + ATP = acetyl phosphate + ADP [RHEA:11352]
